One subsystem of EMBL GEMs Actinomyces ruminicola KPR 7B, a genome-scale metabolic model of Actinomyces ruminicola KPR 7B: 3 reactions and 7 genes.
The model file names no subsystems; reactions are grouped by the subsystem or pathway that their identifiers have in BiGG, VMH, KEGG or MetaCyc, so a group may be only a fragment of its pathway.

1. Fumarate reductase / succinate dehydrogenase (irreversible) (periplasmic, membrane potential dissipating)
   Menaquinone 8 [cytosol] + Succinate [cytosol] + 2 H+ [periplasm] → Fumarate [cytosol] + 2 H+ [cytosol] + Menaquinol 8 [cytosol]
   Genes: WP_086614064.1 and WP_092608089.1 and WP_092611072.1

2. Inositol 2-dehydrogenase, EC 1.1.1.18
   Myo-Inositol + NAD+ → H+ + NADH + 2-Inosose  (cytosol)
   Genes: WP_092607555.1 or WP_092607868.1 or WP_092607877.1

3. Pyruvate,phosphate dikinase., EC 2.7.9.1
   ATP + Phosphate + Pyruvate → AMP + H+ + Phosphoenolpyruvate + Diphosphate  (cytosol)
   Genes: WP_092606684.1

Genes: WP_086614064.1, WP_092608089.1, WP_092611072.1, WP_092607555.1, WP_092607868.1, WP_092607877.1, WP_092606684.1

Subsystem: Central Metabolism